7-cyano-7-deazaguanine biosynthesis in Blastochloris viridis

Class: Purine metabolism. Proteins placed by automatic annotation (unreviewed entries).

Member: 6-carboxytetrahydropterin synthase (EC 4.1.2.50). Genes: queD (BVIRIDIS_07510, A0A0H5BFR0)
  7,8-dihydroneopterin 3'-triphosphate + H2O = 6-carboxy-5,6,7,8-tetrahydropterin + triphosphate + acetaldehyde + 2 H(+) [RHEA:27966]
Member: 7-carboxy-7-deazaguanine synthase (EC 4.3.99.3). Genes: queE (BVIRIDIS_07500, A0A0H5BQJ2)
  6-carboxy-5,6,7,8-tetrahydropterin + H(+) = 7-carboxy-7-carbaguanine + NH4(+) [RHEA:27974]
Member: 7-cyano-7-deazaguanine synthase (EC 6.3.4.20). Genes: queC (BVIRIDIS_08730, A0A0H5BK42)
  7-carboxy-7-carbaguanine + NH4(+) + 2 ATP = 7-cyano-7-carbaguanine + 2 AMP + 2 diphosphate + 2 H(+) [RHEA:27982]
